Aradu.NXM6F targets
Arachis duranensis, PlantRegMap

Method: promoter motif matches that lie in conserved elements or pass the FunTFBS conservation filter

Targets with a functional binding site (FunTFBS) (3):
Aradu.5S0HA, Aradu.97A5I, Aradu.UK9BP

Targets with a motif in a conserved element (96):
Aradu.0WX58, Aradu.1F737, Aradu.1U4AG, Aradu.22PX4, Aradu.25XYL, Aradu.3838F, Aradu.38P9P, Aradu.3B2S6, Aradu.3J25S, Aradu.3N07P, Aradu.3Y8Y2, Aradu.456GX, Aradu.4G24A, Aradu.5SZ9R, Aradu.5Z6ML, Aradu.63SET, Aradu.6XT4Y, Aradu.74HXY, Aradu.81HER, Aradu.95D13, Aradu.991QN, Aradu.A9ZKQ, Aradu.AA2QE, Aradu.AF7PL, Aradu.AU57K,
Aradu.B0Q1E, Aradu.C7JRZ, Aradu.CJN6M, Aradu.CK0W6, Aradu.CSD7Q, Aradu.D7HWB, Aradu.D8BS6, Aradu.DM3N9, Aradu.DSK3D, Aradu.E16S5, Aradu.E3XNU, Aradu.E6BP0, Aradu.EEA88, Aradu.EEH7X, Aradu.EH8VM, Aradu.EI6YW, Aradu.ELJ1R, Aradu.ET989, Aradu.EWN1E, Aradu.F6QTC, Aradu.FCF8I, Aradu.FYP9T, Aradu.GRU7L, Aradu.GZ01V, Aradu.H6SBR,
Aradu.HQ3P2, Aradu.HU8BR, Aradu.HU8ZS, Aradu.HV4HR, Aradu.HZM0C, Aradu.IFQ8D, Aradu.J35R4, Aradu.K2GBA, Aradu.KZ6FY, Aradu.LI8IU, Aradu.LQH2Y, Aradu.LT4XX, Aradu.M11AR, Aradu.M1P8G, Aradu.M8FIQ, Aradu.MU3LB, Aradu.MX3T7, Aradu.N349W, Aradu.NET3D, Aradu.NG7W7, Aradu.QB3HQ, Aradu.QXB0J, Aradu.RPS70, Aradu.RUI95, Aradu.S87YT,
Aradu.SV9VB, Aradu.T0VLB, Aradu.T5QCT, Aradu.T602V, Aradu.T8SPL, Aradu.TPW0W, Aradu.U5NU2, Aradu.UP5AZ, Aradu.URF8K, Aradu.USI0I, Aradu.UY4FN, Aradu.V3UH8, Aradu.V49C9, Aradu.VU9H1, Aradu.W4C7I, Aradu.WNQ8E, Aradu.X8TIY, Aradu.XBC50, Aradu.YX17V, Aradu.Z8CXJ, Aradu.ZBQ5D
